Assembly of pre-replication complex

Organism: Echinochloa crus-galli
Source: Plant Reactome R-ECG-9640882

Inferred computationally, by protein orthology, from the curated rice pathway; names of forms and residue numbers follow that pathway's proteins.

Parent pathway: G1/S transition

Steps (the source gives no order; links and order are inferred where one step's product is used by another):

Step 1. Binding of ORC at replication origin
ATP + ORC1-6 + origin of replication -> Origin of replication:ORC1-6
Compartment: nucleoplasm
Where:
  ORC1-6 = complex of Homologues of ORC1, Homologues of ORC2, Homologues of ORC3, Homologues of ORC4, Homologues of ORC5, Homologues of ORC6
  Homologues of ORC1 = any of scaffold175.38, scaffold34.243, scaffold10.533
  Homologues of ORC2 = any of scaffold179.136, scaffold9.479, scaffold157.167
  Homologues of ORC3 = any of scaffold125.51, scaffold19.707, scaffold57.431
  Homologues of ORC4 = any of scaffold15.203, scaffold214.11, scaffold113.129
  Homologues of ORC5 = any of scaffold35.48, scaffold32.610, scaffold3.1057
  Homologues of ORC6 = any of scaffold67.221, scaffold2.367
  Origin of replication:ORC1-6 = complex of ORC1-6, origin of replication
Followed by: step 2

Step 2. Recruitment of Cdc6 and CDT1
Homologues of CDT1 + Homologues of CDC6 + Origin of replication:ORC1-6 -> ORC:origin:CDT1:Cdc6
Compartment: nucleoplasm
Where:
  Homologues of CDT1 = any of scaffold34.567, scaffold10.236, scaffold3.135, scaffold398.14, scaffold34.517, scaffold10.180
  Homologues of CDC6 = any of scaffold31.665, scaffold33.532, scaffold145.70, scaffold31.542, scaffold41.426, scaffold33.419
  ORC:origin:CDT1:Cdc6 = complex of Homologues of CDT1, Homologues of CDC6, Origin of replication:ORC1-6
Followed by: step 3

Step 3. Loading of MCM2-7
MCM2-7 + ATP + ORC:origin:CDT1:Cdc6 -> ADP + Pre-RC + Homologues of CDT1
Compartment: nucleoplasm
Where:
  MCM2-7 = complex of Homologues of MCM2, Homologues of MCM3, Homologues of MCM4, Homologues of MCM5, Homologues of MCM6, Homologues of MCM7
  Homologues of MCM2 = any of scaffold91.115, scaffold60.465, scaffold73.165
  Homologues of MCM3 = any of scaffold12.195, scaffold75.186, scaffold39.336
  Homologues of MCM4 = any of scaffold46.65, scaffold433.15, scaffold114.249
  Homologues of MCM5 = any of scaffold184.32, scaffold388.30, scaffold174.81
  Homologues of MCM6 = any of scaffold106.283, scaffold40.754, scaffold84.327
  Homologues of MCM7 = any of scaffold29.402, scaffold76.23, scaffold240.44
  Pre-RC = complex of 2 MCM2-7, ORC1-6, Homologues of CDC6
Followed by: step 2
Leads on, in another pathway, to: Displacement of CDC6 from pre-replication complex (in Activation of pre-replication complex); MCM2-7 mediated fork unwinding (in DNA replication Initiation)

Members (47): scaffold10.180, scaffold10.236, scaffold10.533, scaffold106.283, scaffold113.129, scaffold114.249, scaffold12.195, scaffold125.51, scaffold145.70, scaffold15.203, scaffold157.167, scaffold174.81, scaffold175.38, scaffold179.136, scaffold184.32, scaffold19.707, scaffold2.367, scaffold214.11, scaffold240.44, scaffold29.402, scaffold3.1057, scaffold3.135, scaffold31.542, scaffold31.665, scaffold32.610, scaffold33.419, scaffold33.532, scaffold34.243, scaffold34.517, scaffold34.567, scaffold35.48, scaffold388.30, scaffold39.336, scaffold398.14, scaffold40.754, scaffold41.426, scaffold433.15, scaffold46.65, scaffold57.431, scaffold60.465, scaffold67.221, scaffold73.165, scaffold75.186, scaffold76.23, scaffold84.327, scaffold9.479, scaffold91.115